One subsystem of EMBL GEMs Chloroflexus islandicus isl 2, a genome-scale metabolic model of Chloroflexus islandicus isl 2: 6 reactions and 9 genes.
The model file names no subsystems; reactions are grouped by the subsystem or pathway that their identifiers have in BiGG, VMH, KEGG or MetaCyc, so a group may be only a fragment of its pathway.

1. Isocitrate lyase, EC 4.1.3.1
   Isocitrate → Glyoxylate + Succinate  (cytosol)
   Genes: WP_066786136.1

2. Malic enzyme (NADP), EC 1.1.1.40
   L-Malate + NADP+ → CO2 + NADPH + Pyruvate  (cytosol)
   Genes: WP_066784967.1

3. Inorganic diphosphatase, EC 3.6.1.1
   H2O + Diphosphate → H+ + 2 Phosphate  (cytosol)
   Genes: WP_012259161.1 or WP_066783452.1 or WP_066785492.1 or WP_066787213.1 or WP_066788080.1

4. Inorganic triphosphatase, EC 3.6.1.25
   H2O + Inorganic triphosphate → H+ + Phosphate + Diphosphate  (cytosol)
   Genes: WP_066785492.1 or WP_066787213.1 or WP_066788080.1

5. Phosphoenolpyruvate carboxylase, EC 4.1.1.31
   CO2 + H2O + Phosphoenolpyruvate → H+ + Oxaloacetate + Phosphate  (cytosol)
   Genes: WP_066790464.1

6. Phosphoenolpyruvate carboxykinase, EC 4.1.1.49
   ATP + Oxaloacetate → ADP + CO2 + Phosphoenolpyruvate  (cytosol)
   Genes: WP_066784802.1

Subsystem: Anaplerotic Reactions